A KEGG organism pathway
Organism: Moraxella nasovis (Prokaryotes > Bacteria > other Gammaproteobacteria > Moraxella)
Projected from a reference pathway through KEGG orthologs, so not all of it need apply to this organism.

## Reactions
Phenylpyruvate <=> L-Phenylalanine. L-Phenylalanine + 2-Oxoglutarate <=> Phenylpyruvate + L-Glutamate (R00694, EC 2.6.1.57, 2.6.1.9). Catalysed by histidinol-phosphate aminotransferase: hisC (LU293_06070); aromatic-amino-acid transaminase: LU293_05510.
D-Phenylalanine => Phenylpyruvate. D-Phenylalanine + H2O + Quinone <=> Phenylpyruvate + Ammonia + Hydroquinone (R01374, EC 1.4.5.1). Catalysed by D-amino-acid dehydrogenase: LU293_04985.
2-Phenylacetamide => Phenylacetic acid. 2-Phenylacetamide + H2O <=> Phenylacetic acid + Ammonia (R02540, EC 3.5.1.4). Catalysed by amidase: LU293_03635.
L-Phenylalanine => N-Acetyl-L-phenylalanine. Acetyl-CoA + L-Phenylalanine <=> CoA + N-Acetyl-L-phenylalanine (R00693, EC 2.3.1.53). Catalysed by L-phenylalanine/L-methionine N-acetyltransferase: LU293_03170.
L-Phenylalanine => 2-Phenylacetamide. L-Phenylalanine + Oxygen <=> 2-Phenylacetamide + CO2 (R00698, EC 1.11.1.21). Catalysed by catalase-peroxidase: katG (LU293_06780).

The pathway described above: Phenylalanine metabolism - Moraxella nasovis
KEGG pathway mns00360
Class: Metabolism > Amino acid metabolism
